Vitamin digestion and absorption - Chelonoidis abingdonii (Abingdon island giant tortoise)
KEGG pathway cabi04977
Organism: Chelonoidis abingdonii (Abingdon island giant tortoise) (Eukaryotes > Animals > Reptiles > Testudines)
Projected from a reference pathway through KEGG orthologs, so not all of it need apply to this organism.
Class: Organismal Systems > Digestive system

Interactions and regulation (reference wiring, genes placed by orthology):
- CUBN binds AMN.
- Cyanocobalamin/Methylcobalamin/Cobamide coenzyme binds the complex of CBLIF + CUBN.
- CBLIF binds Cyanocobalamin/Methylcobalamin/Cobamide coenzyme.
- CBLIF dissociates from Cyanocobalamin/Methylcobalamin/Cobamide coenzyme.
- Cyanocobalamin/Methylcobalamin/Cobamide coenzyme binds MMACHC.
- TCN2 binds Cyanocobalamin/Methylcobalamin/Cobamide coenzyme.
- Retinol binds RBP2.

Genes:
- LRAT (116824081): lecithin retinol acyltransferase [K00678; EC 2.3.1.135]
- BTD (116837034): biotinidase isoform X2 [K01435; EC 3.5.1.12]
- ABCC1 (116830835): LOW QUALITY PROTEIN: multidrug resistance-associated protein 1 [K05665; EC 7.6.2.3]
- ABCD4 (116837467): ATP-binding cassette sub-family D member 4 isoform X1 [K05678; EC 7.6.2.8]
- APOA1 (116834171): apolipoprotein A-I [K08757]
- 116819090: apolipoprotein A-IV [K08760]
- APOA4 (116834170): apolipoprotein A-IV [K08760]
- SCARB1 (116831306): scavenger receptor class B member 1 isoform X1 [K13885]
- 116814995: inactive pancreatic lipase-related protein 1-like [K14073; EC 3.1.1.3]
- SLC5A6 (116824658): solute carrier family 5 (sodium-dependent multivitamin transporter), member 6 [K14386]
- APOB (116826001): apolipoprotein B [K14462]
- 116818087: putative N-acetylated-alpha-linked acidic dipeptidase [K14592; EC 3.4.17.21]
- SLC19A1 (116818553): solute carrier family 19 (folate transporter), member 1 [K14609]
- SLC19A3 (116816695): solute carrier family 19 (thiamine transporter), member 2/3 [K14610]
- SLC19A2 (116831109): solute carrier family 19 (thiamine transporter), member 2/3 [K14610]
- SLC23A1 (116824414): solute carrier family 23 (nucleobase transporter), member 1 [K14611]
- 116829622: solute carrier family 23 (nucleobase transporter), member 1 [K14611]
- 116835654: MFS transporter, PCFT/HCP family, solute carrier family 46 (folate transporter), member 1 [K14613]
- CBLIF (116816945): gastric intrinsic factor [K14615]
- CUBN (116829432): cubilin [K14616]
- LMBRD1 (116819011): LMBR1 domain-containing protein 1 [K14617]
- MMACHC (116838969): cyanocobalamin reductase / alkylcobalamin dealkylase [K14618; EC 1.16.1.6, 2.5.1.151]
- TCN2 (116832756): transcobalamin-2 [K14619]
- SLC52A3 (116816829): riboflavin transporter 2 [K14620]
- 116822772: riboflavin transporter 2 [K14620]
- PLB1 (116830633): phospholipase B1, membrane-associated [K14621; EC 3.1.1.4, 3.1.1.5]
- RBP2 (116834799): retinol binding protein 2 [K14622]
- AMN (116819670): protein amnionless [K18259]
